# Cationic antimicrobial peptide (CAMP) resistance - Sporosarcina thermotolerans
KEGG pathway stho01503
Organism: Sporosarcina thermotolerans (Prokaryotes > Bacteria > Bacilli > Sporosarcina)
Genes are placed on KEGG's reference pathway by orthology. The organism may not use every step.
Only part of this genome's gene assignments is listed here.
Class: Human Diseases > Drug resistance: antimicrobial

Genes:
  QNH10_03100: N-acetylmuramoyl-L-alanine amidase [K01448; EC 3.5.1.28]
  QNH10_15640: N-acetylmuramoyl-L-alanine amidase [K01448; EC 3.5.1.28]
  QNH10_04065: trypsin-like peptidase domain-containing protein [K04771; EC 3.4.21.107]
